Organism: Chenopodium quinoa
Source: MapMan bin assignment (MapMan store resource 546)

S8-class protease (subtilisin) families (54):
aur62028929-ra, aur62007165-ra, aur62010686-ra, aur62021903-ra, aur62013881-ra, aur62018273-ra, aur62037157-ra, aur62018841-ra, aur62033258-ra, aur62029414-ra, aur62016050-ra, aur62021285-ra, aur62010685-ra, aur62028382-ra, aur62041637-ra, aur62009907-ra, aur62001461-ra, aur62020065-ra, aur62021344-ra, aur62010981-ra, aur62013918-ra, aur62020572-ra, aur62001419-ra, aur62016076-ra, aur62017197-ra,
aur62021171-ra, aur62025369-ra, aur62003967-ra, aur62033379-ra, aur62004278-ra, aur62025436-ra, aur62009909-ra, aur62015965-ra, aur62035833-ra, aur62008803-ra, aur62020052-ra, aur62018272-ra, aur62021490-ra, aur62012755-ra, aur62025255-ra, aur62021256-ra, aur62038278-ra, aur62003427-ra, aur62013048-ra, aur62027624-ra, aur62004277-ra, aur62009951-ra, aur62001458-ra, aur62010056-ra, aur62037455-ra,
aur62038784-ra, aur62009101-ra, aur62036714-ra, aur62033380-ra

S9-class plastidial glutamyl (2):
aur62024648-ra, aur62011802-ra

S33-class prolyl aminopeptidase families (4):
aur62004414-ra, aur62022620-ra, aur62027055-ra, aur62030898-ra

S10-class carboxypeptidase (28):
aur62005703-ra, aur62009516-ra, aur62013493-ra, aur62013495-ra, aur62014764-ra, aur62014943-ra, aur62016248-ra, aur62016946-ra, aur62017704-ra, aur62018186-ra, aur62018371-ra, aur62020184-ra, aur62020757-ra, aur62020758-ra, aur62023100-ra, aur62026782-ra, aur62026784-ra, aur62027955-ra, aur62027956-ra, aur62028381-ra, aur62028852-ra, aur62029198-ra, aur62030292-ra, aur62032770-ra, aur62032773-ra,
aur62032976-ra, aur62034772-ra, aur62040621-ra

S1-class protease (25):
aur62000250-ra aur62000783-ra aur62002715-ra aur62005185-ra aur62006595-ra aur62008261-ra aur62008262-ra aur62008263-ra aur62014850-ra aur62017045-ra aur62023190-ra aur62023237-ra aur62030175-ra aur62031021-ra aur62031022-ra aur62031023-ra aur62031024-ra aur62034399-ra aur62034617-ra aur62034754-ra aur62036655-ra aur62037928-ra aur62039816-ra aur62043056-ra aur62043492-ra

S16-class protease (10):
aur62008466-ra, aur62034542-ra, aur62041963-ra, aur62021627-ra, aur62007207-ra, aur62000399-ra, aur62009234-ra, aur62018794-ra, aur62006755-ra, aur62041959-ra

S49-class plastidial protease (3):
aur62044517-ra, aur62036912-ra, aur62032156-ra

S54-class protease (RBL)) (27):
aur62010638-ra, aur62023598-ra, aur62009562-ra, aur62018357-ra, aur62009330-ra, aur62030305-ra, aur62038406-ra, aur62008968-ra, aur62021221-ra, aur62014535-ra, aur62016016-ra, aur62036295-ra, aur62021531-ra, aur62014269-ra, aur62016354-ra, aur62023016-ra, aur62036746-ra, aur62011535-ra, aur62023855-ra, aur62022362-ra, aur62017281-ra, aur62034345-ra, aur62013854-ra, aur62039652-ra, aur62001774-ra,
aur62004680-ra, aur62002333-ra

S28-class carboxypeptidase (10):
aur62007976-ra, aur62043233-ra, aur62029380-ra, aur62003154-ra, aur62006249-ra, aur62028495-ra, aur62007654-ra, aur62022351-ra, aur62032978-ra, aur62034256-ra

Mitochondrion protease complex (10):
aur62013399-ra, aur62019403-ra, aur62030948-ra, aur62008196-ra, aur62006090-ra, aur62038550-ra, aur62017375-ra, aur62032473-ra, aur62010522-ra, aur62041126-ra

Chloroplast protease complex (30):
aur62000392-ra, aur62000765-ra, aur62002909-ra, aur62005204-ra, aur62006748-ra, aur62007162-ra, aur62007412-ra, aur62009519-ra, aur62009520-ra, aur62010525-ra, aur62011204-ra, aur62011340-ra, aur62013283-ra, aur62016099-ra, aur62016720-ra, aur62017370-ra, aur62018844-ra, aur62023207-ra, aur62023253-ra, aur62027320-ra, aur62032494-ra, aur62034086-ra, aur62034768-ra, aur62035047-ra, aur62035268-ra,
aur62038089-ra, aur62042997-ra, aur62043182-ra, aur62043457-ra, yp_009380155.1

MapMan bin: Protein homeostasis > proteolysis > serine-type peptidase activities
Identifier: 19.4.2
Parent bin: Protein homeostasis > proteolysis
Child terms with annotated genes: Protein homeostasis > proteolysis > serine-type peptidase activities > S8-class protease (subtilisin) families (54); Protein homeostasis > proteolysis > serine-type peptidase activities > S9-class plastidial glutamyl peptidase (CGEP) (2); Protein homeostasis > proteolysis > serine-type peptidase activities > S33-class prolyl aminopeptidase families (4); Protein homeostasis > proteolysis > serine-type peptidase activities > S10-class serine carboxypeptidase (SCPL) (28); Protein homeostasis > proteolysis > serine-type peptidase activities > S1-class protease (Deg) (25); Protein homeostasis > proteolysis > serine-type peptidase activities > S16-class protease (LON) (10); Protein homeostasis > proteolysis > serine-type peptidase activities > S49-class plastidial protease (SppA) (3); Protein homeostasis > proteolysis > serine-type peptidase activities > S54-class protease (RBL)) (27); Protein homeostasis > proteolysis > serine-type peptidase activities > S28-class serine carboxypeptidase (10); Protein homeostasis > proteolysis > serine-type peptidase activities > mitochondrion Clp-type protease complex (10); Protein homeostasis > proteolysis > serine-type peptidase activities > chloroplast Clp-type protease complex (30)
